Organism: Homo sapiens

Predicted complexes listed under this subunit:
- AKT1, AKT2, [this subunit], AKT3 [hu.MAP2]

Subunit: CDK3